Organism: Physcomitrium patens
Source: MapMan bin assignment (PLAZA 5.0)

Subunit alpha (4):
LOC112280315, LOC112280859, LOC112290603, Pp3c11_12620

Subunit beta (1):
LOC112293601

MapMan bin: Protein modification > targeting peptide maturation > mitochondrion > MPP mitochondrial signal peptidase heterodimer
Identifier: 18.11.2.2
Parent bin: Protein modification > targeting peptide maturation > mitochondrion
Child terms with annotated genes: Protein modification > targeting peptide maturation > mitochondrion > MPP mitochondrial signal peptidase heterodimer > subunit alpha (4); Protein modification > targeting peptide maturation > mitochondrion > MPP mitochondrial signal peptidase heterodimer > subunit beta (1)
